# Fructose and mannose metabolism - Thermosynechococcus vestitus
KEGG pathway tel00051
Organism: Thermosynechococcus vestitus (Prokaryotes > Bacteria > Cyanobacteriota > Thermosynechococcus)
Projected from a reference pathway through KEGG orthologs, so not all of it need apply to this organism.
Class: Metabolism > Carbohydrate metabolism

[GDP-Man biosynthesis, Fru-6P => GDP-Man (module M01000, complete in this genome)]
1. D-Fructose 6-phosphate <=> D-Mannose 6-phosphate. D-Mannose 6-phosphate <=> D-Fructose 6-phosphate (R00772, EC 5.3.1.8). Catalysed by mannose-1-phosphate guanylyltransferase / mannose-6-phosphate isomerase: tlr0018.
2. D-Mannose 6-phosphate <=> D-Mannose 1-phosphate (R01818, EC 5.4.2.8). Catalysed by mannose-1-phosphate guanylyltransferase / phosphomannomutase: tlr0436.
3. D-Mannose 1-phosphate => GDP-mannose. GTP + D-Mannose 1-phosphate <=> Diphosphate + GDP-mannose (R00885, EC 2.7.7.13). Catalysed by mannose-1-phosphate guanylyltransferase / mannose-6-phosphate isomerase: tlr0018; mannose-1-phosphate guanylyltransferase / phosphomannomutase: tlr0436.

[GDP-L-Fuc biosynthesis, GDP-Man => GDP-L-Fuc (module M01016, complete in this genome)]
1. GDP-mannose => GDP-4-dehydro-6-deoxy-D-mannose. GDP-mannose <=> GDP-4-dehydro-6-deoxy-D-mannose + H2O (R00888, EC 4.2.1.47). Catalysed by GDPmannose 4,6-dehydratase: tll0634.
2. GDP-4-dehydro-6-deoxy-D-mannose => GDP-L-fucose. GDP-L-fucose + NADP+ <=> GDP-4-dehydro-6-deoxy-D-mannose + NADPH + H+ (R05692, EC 1.1.1.271). Catalysed by GDP-L-fucose synthase: tll0633.

[Further reactions]
- D-Fructose => D-Fructose 6-phosphate. ATP + D-Fructose <=> ADP + D-Fructose 6-phosphate (R00760, EC 2.7.1.4). Catalysed by fructokinase: tll1428.
- D-Fructose 6-phosphate => D-Fructose 1,6-bisphosphate. ATP + D-Fructose 6-phosphate <=> ADP + D-Fructose 1,6-bisphosphate (R00756, EC 2.7.1.11). Catalysed by ATP-dependent phosphofructokinase / diphosphate-dependent phosphofructokinase: tll1316.
- D-Fructose 1,6-bisphosphate => D-Fructose 6-phosphate. D-Fructose 1,6-bisphosphate + H2O <=> D-Fructose 6-phosphate + Orthophosphate (R00762, EC 3.1.3.11). Catalysed by fructose-1,6-bisphosphatase I: fbpII (tll0541); fructose-1,6-bisphosphatase II / sedoheptulose-1,7-bisphosphatase: fbpI (tll1276).
- D-Fructose 6-phosphate <=> D-Fructose 1,6-bisphosphate. Diphosphate + D-Fructose 6-phosphate <=> Orthophosphate + D-Fructose 1,6-bisphosphate (R00764, EC 2.7.1.90). Catalysed by ATP-dependent phosphofructokinase / diphosphate-dependent phosphofructokinase: tll1316.
- D-Fructose 1,6-bisphosphate <=> D-Glyceraldehyde 3-phosphate. D-Fructose 1,6-bisphosphate <=> Glycerone phosphate + D-Glyceraldehyde 3-phosphate (R01068, EC 4.1.2.13). Catalysed by fructose-bisphosphate aldolase, class II: fbaA (tlr0376).
- D-Glyceraldehyde 3-phosphate <=> Glycerone phosphate (R01015, EC 5.3.1.1). Catalysed by triosephosphate isomerase (TIM): tpi (tlr0966).
- D-Fructose 1-phosphate <=> Glycerone phosphate + D-Glyceraldehyde (R02568, EC 4.1.2.13). Catalysed by fructose-bisphosphate aldolase, class II: fbaA.
- D-Sorbitol <=> D-Fructose. D-Sorbitol + NAD+ <=> D-Fructose + NADH + H+ (R00875, EC 1.1.1.14). Catalysed by L-iditol 2-dehydrogenase: ORF_ID:tll0970 (tll0970), tlr1436.

[Modules complete in this genome]
- GDP-L-Fuc biosynthesis, GDP-Man => GDP-L-Fuc (M01016)
- GDP-Man biosynthesis, Fru-6P => GDP-Man (M01000)
